Pathway: Acarbose and validamycin biosynthesis - Corynebacterium urogenitale
KEGG pathway cuo00525
Organism: Corynebacterium urogenitale (Prokaryotes > Bacteria > Actinomycetota > Corynebacterium)
The steps and any description are KEGG's general ones. This genome's genes are matched to them by orthology.
Class: Metabolism > Biosynthesis of other secondary metabolites

[Reactions]
  D-Glucose 1-phosphate => dTDP-glucose. dTTP + D-Glucose 1-phosphate <=> Diphosphate + dTDP-glucose (R02328, EC 2.7.7.24). Catalysed by glucose-1-phosphate thymidylyltransferase: rmlA (CUROG_09130).
  dTDP-glucose => dTDP-4-oxo-6-deoxy-D-glucose. dTDP-glucose <=> dTDP-4-oxo-6-deoxy-D-glucose + H2O (R06513, EC 4.2.1.46). Catalysed by dTDP-glucose 4,6-dehydratase: rmlB (CUROG_09170).
